A KEGG organism pathway
Organism: Tenacibaculum retecalamus (Prokaryotes > Bacteria > Bacteroidota > Tenacibaculum)
The steps and any description are KEGG's general ones. This genome's genes are matched to them by orthology.
Only part of this genome's gene assignments is listed here.

Interactions and regulation (reference wiring, genes placed by orthology)
* PG912_04655 [iscS] activates PG912_07565 [TST].
* PG912_04655 [iscS] activates moeB.

Genes
* mnmA (PG912_09265): tRNA 2-thiouridine(34) synthase MnmA [K00566; EC 2.8.1.13]
* PG912_07565: sulfurtransferase [K01011; EC 2.8.1.1, 2.8.1.2]
* thiS (PG912_03885): sulfur carrier protein [K03154]
* PG912_13020: molybdenum cofactor biosynthesis protein MoaE [K03635; EC 2.8.1.12]
* moaC (PG912_00370): cyclic pyranopterin monophosphate synthase MoaC [K03637; EC 4.6.1.17]
* moaA (PG912_00390): GTP 3',8-cyclase MoaA [K03639; EC 4.1.99.22]
* PG912_04655: cysteine desulfurase family protein [K04487; EC 2.8.1.7]
* moeB (PG912_03920): molybdopterin-synthase adenylyltransferase MoeB [K21147; EC 2.7.7.80, 2.7.7.-, 2.8.1.11, 2.8.1.-]

This pathway is Sulfur relay system - Tenacibaculum retecalamus.
KEGG pathway trt04122
Class: Genetic Information Processing > Folding, sorting and degradation

Ubiquitin and ubiquitin-like proteins (Ubls) are signalling messengers that control many cellular functions, such as cell proliferation, apoptosis, and DNA repair. It is suggested that Ub-protein modification evolved from prokaryotic sulfurtransfer systems. Molybdenum cofactor (Moco) and thiamin are sulfur-containing cofactors whose biosynthesis includes a key sulfur transfer step that uses unique sulfur carrier proteins, MoaD and ThiS. Ubiquitin, MoaD, and ThiS are all structurally related proteins whose C-termini are activated through adenylation by homologous E1-like enzymes. s2T biosynthesis may share similar chemistry with Moco and thiamin synthesis. In Saccharomyces cerevisiae, Urm1 and Uba4 function as part of a ubl protein conjugation system, though they have sequence homology to bacterial sulfur-transfer enzymes and the ability to function in sulfur transfer.
